Pathway: Ribosome biogenesis in eukaryotes - Ottowia testudinis
KEGG pathway otd03008
Organism: Ottowia testudinis (Prokaryotes > Bacteria > Betaproteobacteria > Ottowia)
Genes are placed on KEGG's reference pathway by orthology. The organism may not use every step.
Class: Genetic Information Processing > Translation

Genes:
  rnc (J1M35_11930): ribonuclease III [K03685; EC 3.1.26.3]
  orn (J1M35_08565): oligoribonuclease [K13288; EC 3.1.-.-]
